MapMan bin: Phytohormone action > strigolactone > perception and signal transduction > signal transducer (KUF1)
Species: Sequoiadendron giganteum
Database: MapMan bin assignment (PLAZA 5.0)
Identifier: 11.9.2.4
Parent bin: Phytohormone action > strigolactone > perception and signal transduction

Genes assigned to this bin (1):
- SEGI_05392
